Hexose metabolism in Cimex lectularius

Class: Carbohydrate metabolism. Proteins placed by automatic annotation (unreviewed entries).

Member: hexokinase (EC 2.7.1.1); glucokinase (EC 2.7.1.2). Genes: LOC106661784 (A0A8I6R8F9)
  D-glucose + ATP = D-glucose 6-phosphate + ADP + H(+) [RHEA:17825]
  a D-hexose + ATP = a D-hexose 6-phosphate + ADP + H(+) [RHEA:22740]
  D-fructose + ATP = D-fructose 6-phosphate + ADP + H(+) [RHEA:16125]
  D-mannose + ATP = D-mannose 6-phosphate + ADP + H(+) [RHEA:11028]
